Pathway: Ribosome biogenesis in eukaryotes - Acidithiobacillus ferrivorans
KEGG pathway afi03008
Organism: Acidithiobacillus ferrivorans (Prokaryotes > Bacteria > other Pseudomonadota > Acidithiobacillus)
Derived from the reference map by orthology, which does not show that the pathway is active here.
Class: Genetic Information Processing > Translation

Ribosomes are the cellular factories responsible for making proteins. In eukaryotes, ribosome biogenesis involves the production and correct assembly of four rRNAs and about 80 ribosomal proteins. It requires hundreds of factors not present in the mature particle. In the absence of these proteins, ribosome biogenesis is stalled and cell growth is terminated even under optimal growth conditions. The primary pre-rRNA transcript is assembled into the 90S pre-ribosome, which contains both 40S and 60S assembly factors. Within this complex, the pre-rRNA is cleaved. pre-60S ribosomes are subjected to several sequential processing steps in the nucleoplasm involving numerous assembly intermediates before it is exported to the cytoplasm and matured into the 60S ribosomal subunit. The pre-40S ribosome is matured to the small ribosomal subunit in the cytoplasm by cleavage.

Genes
Acife_1759: Ribonuclease 3 [K03685; EC 3.1.26.3]
Acife_1058: Oligoribonuclease [K13288; EC 3.1.-.-]
